One subsystem of EMBL GEMs Pseudonocardia autotrophica NRRL B 16064, a genome-scale metabolic model of Pseudonocardia autotrophica NRRL B 16064: 41 reactions and 30 genes.
The model file names no subsystems; reactions are grouped by the subsystem or pathway that their identifiers have in BiGG, VMH, KEGG or MetaCyc, so a group may be only a fragment of its pathway.

reaction | equation | compartment | EC | gene rule | PMID
4 aminobutyrate reversible transport in via proton symport | 4-Aminobutanoate [extracellular space] + H+ [extracellular space] <-> 4-Aminobutanoate [cytosol] + H+ [cytosol] | several | - | WP_081923601.1 | -
Acetaldehyde reversible transport | Acetaldehyde [extracellular space] <-> Acetaldehyde [cytosol] | several | - | none (spontaneous) | -
2 oxoglutarate reversible transport via symport | 2-Oxoglutarate [extracellular space] + H+ [extracellular space] <-> 2-Oxoglutarate [cytosol] + H+ [cytosol] | several | - | WP_037051117.1 | -
D arabinose reversible transport | D Arabinose [extracellular space] <-> D Arabinose [cytosol] | several | - | - | -
L arganine reversible transport via proton symport | L-Arginine [extracellular space] + H+ [extracellular space] -> L-Arginine [cytosol] + H+ [cytosol] | several | - | WP_037046484.1 | -
ARGtiDF | L-Arginine [extracellular space] <-> L-Arginine [cytosol] | several | - | WP_051737675.1 | -
Aspartate transport via proton symport (2 H) | L-Aspartate [extracellular space] + 2 H+ [extracellular space] -> L-Aspartate [cytosol] + 2 H+ [cytosol] | several | - | WP_081924203.1 | -
Butyrate transport via proton symport, reversible | Butyrate (n-C4:0) [extracellular space] + H+ [extracellular space] <-> Butyrate (n-C4:0) [cytosol] + H+ [cytosol] | several | - | - | -
Benzoate transport (diffusion) | Benzoate [extracellular space] <-> Benzoate [cytosol] | several | - | none (spontaneous) | -
CAATPS | ATP [cytosol] + 2 Calcium [cytosol] + H2O [cytosol] -> ADP [cytosol] + Phosphate [cytosol] + 2 Calcium [extracellular space] + H+ [extracellular space] | several | - | WP_081924501.1 | -
Lysine/Cadaverine antiporter | 1,5-Diaminopentane [cytosol] + H+ [extracellular space] + L-Lysine [extracellular space] -> H+ [cytosol] + L-Lysine [cytosol] + 1,5-Diaminopentane [extracellular space] | several | - | - | -
LYStiDF | L-Lysine [extracellular space] <-> L-Lysine [cytosol] | several | - | WP_051737675.1 | -
CO2 transporter via diffusion | CO2 [extracellular space] <-> CO2 [cytosol] | several | - | none (spontaneous) | -
CO transporter via diffusion | Carbon monoxide [cytosol] <-> Carbon monoxide [extracellular space] | several | - | - | -
D lactate transport via proton symport | H+ [extracellular space] + D-Lactate [extracellular space] <-> H+ [cytosol] + D-Lactate [cytosol] | several | - | WP_051737552.1 | -
Deoxyribose transport via ABC system | ATP [cytosol] + H2O [cytosol] + Deoxyribose [extracellular space] -> ADP [cytosol] + H+ [cytosol] + Phosphate [cytosol] + Deoxyribose [cytosol] | several | - | - | -
Fumarate transport via proton symport (2 H) | Fumarate [extracellular space] + 2 H+ [extracellular space] -> Fumarate [cytosol] + 2 H+ [cytosol] | several | - | WP_081924203.1 | -
D-glucose transport in via proton symport | D-Glucose [extracellular space] + H+ [extracellular space] -> D-Glucose [cytosol] + H+ [cytosol] | several | - | WP_081924474.1 | -
Glyceraldehyde facilitated diffusion | D-Glyceraldehyde [extracellular space] <-> D-Glyceraldehyde [cytosol] | several | - | WP_037049022.1 | -
Glycolate transport via proton symport, reversible | Glycolate [extracellular space] + H+ [extracellular space] <-> Glycolate [cytosol] + H+ [cytosol] | several | - | WP_051737552.1 | -
Glycerol transport via channel | Glycerol [cytosol] <-> Glycerol [extracellular space] | several | - | WP_037049022.1 or WP_037053221.1 | -
Guanine reversible transport via proton symport | Guanine [extracellular space] + H+ [extracellular space] -> Guanine [cytosol] + H+ [cytosol] | several | - | WP_081924675.1 | -
H2O transport via diffusion | H2O [extracellular space] <-> H2O [cytosol] | several | - | none (spontaneous) | -
H2St | Hydrogen sulfide [extracellular space] <-> Hydrogen sulfide [cytosol] | several | - | none (spontaneous) | -
Hypoxanthine reversible transport via proton symport | H+ [extracellular space] + Hypoxanthine [extracellular space] -> H+ [cytosol] + Hypoxanthine [cytosol] | several | - | WP_081924675.1 | -
Potassium reversible transport  via proton symport | H+ [extracellular space] + Potassium [extracellular space] -> H+ [cytosol] + Potassium [cytosol] | several | - | WP_037047604.1 or WP_037050818.1 | -
Lactose transport via proton symport | H+ [extracellular space] + Lactose [extracellular space] <-> H+ [cytosol] + Lactose [cytosol] | several | - | - | -
L lactate reversible transport via proton symport | H+ [extracellular space] + L-Lactate [extracellular space] <-> H+ [cytosol] + L-Lactate [cytosol] | several | - | WP_051737552.1 or WP_081924577.1 | -
Malate transport via proton symport (2 H) | 2 H+ [extracellular space] + L-Malate [extracellular space] -> 2 H+ [cytosol] + L-Malate [cytosol] | several | - | WP_081924203.1 | -
Sodium proton antiporter  HNA is 11 | Sodium [cytosol] + H+ [extracellular space] -> H+ [cytosol] + Sodium [extracellular space] | several | - | WP_037041776.1 or WP_037046863.1 or WP_037046866.1 or WP_037047121.1 or WP_037047122.1 or WP_063739617.1 or WP_081924186.1 or WP_081924207.1 or WP_081924584.1 | -
Ammonia reversible transport | Ammonium [extracellular space] <-> Ammonium [cytosol] | several | - | WP_051737584.1 (can also be spontaneous) | -
NO transport (diffusion) | Nitric oxide [extracellular space] <-> Nitric oxide [cytosol] | several | - | - | -
O2 transport  diffusion | O2 [extracellular space] <-> O2 [cytosol] | several | - | none (spontaneous) | -
Ornithine transport via diffusion | Ornithine [extracellular space] <-> Ornithine [cytosol] | several | - | WP_051737675.1 | -
Phosphate reversible transport via symport | H+ [extracellular space] + Phosphate [extracellular space] <-> H+ [cytosol] + Phosphate [cytosol] | several | - | WP_037047360.1 | -
Pantothenate reversible transport via proton symport | H+ [extracellular space] + (R)-Pantothenate [extracellular space] <-> H+ [cytosol] + (R)-Pantothenate [cytosol] | several | - | WP_037042221.1 | -
L proline reversible transport via proton symport | H+ [extracellular space] + L-Proline [extracellular space] <-> H+ [cytosol] + L-Proline [cytosol] | several | - | WP_037042021.1 or WP_051737741.1 | -
Pyruvate transport in via proton symport | H+ [extracellular space] + Pyruvate [extracellular space] <-> H+ [cytosol] + Pyruvate [cytosol] | several | - | WP_081924577.1 | -
Spermidine transport out via proton antiport | Spermidine [cytosol] + H+ [extracellular space] -> H+ [cytosol] + Spermidine [extracellular space] | several | - | WP_051737096.1 | -
Succinate transport via proton symport (2 H) | 2 H+ [extracellular space] + Succinate [extracellular space] -> 2 H+ [cytosol] + Succinate [cytosol] | several | - | WP_081924203.1 | -
Urea transport via facilitate diffusion | Urea [extracellular space] <-> Urea [cytosol] | several | - | WP_037039842.1 or WP_037049022.1 | -

Subsystem: Transport, extracellular